Phosphatidylinositol phosphate biosynthesis in Micromonospora craterilacus

Class: Phospholipid metabolism. Proteins placed by automatic annotation (unreviewed entries).

Member. Genes: C1I95_04115 (A0A2W2EK48)
  a CDP-1,2-diacyl-sn-glycerol + 1D-myo-inositol 3-phosphate = a 1,2-diacyl-sn-glycero-3-phospho-(1D-myo-inositol-3-phosphate) + CMP + H(+) [RHEA:60504]
  1,2-di-(9Z-octadecenoyl)-sn-glycero-3-cytidine-5'-diphosphate + 1D-myo-inositol 3-phosphate = 1,2-di-(9Z-octadecenoyl)-sn-glycero-3-phospho-(1D-myo-inositol-3-phosphate) + CMP + H(+) [RHEA:61216]
